Pathway: Cyanoamino acid metabolism - Mycobacterium lacus
KEGG pathway mlj00460
Organism: Mycobacterium lacus (Prokaryotes > Bacteria > Actinomycetota > Mycobacterium)
The steps and any description are KEGG's general ones. This genome's genes are matched to them by orthology.
Only part of this genome's gene assignments is listed here.
Class: Metabolism > Metabolism of other amino acids

[Reactions]
L-Asparagine => L-Aspartate. L-Asparagine + H2O <=> L-Aspartate + Ammonia (R00485, EC 3.5.1.1). Catalysed by L-asparaginase: ansA (MLAC_14160).
3-Cyano-L-alanine => gamma-Glutamyl-beta-cyanoalanine. 3-Cyano-L-alanine + L-Glutamate <=> gamma-Glutamyl-beta-cyanoalanine + H2O (R03970, EC 2.3.2.2). Catalysed by gamma-glutamyltranspeptidase / glutathione hydrolase: ggtA (MLAC_01020).
3-Aminopropiononitrile => gamma-Glutamyl-beta-aminopropiononitrile. 3-Aminopropiononitrile + L-Glutamate <=> gamma-Glutamyl-beta-aminopropiononitrile + H2O (R03971, EC 2.3.2.2). Catalysed by gamma-glutamyltranspeptidase / glutathione hydrolase: ggtA.
Dhurrin => (S)-4-Hydroxymandelonitrile. Dhurrin + H2O <=> (S)-4-Hydroxymandelonitrile + beta-D-Glucose (R10035, EC 3.2.1.21). Catalysed by beta-glucosidase: bglS (MLAC_40250).
Glycine <=> L-Serine. 5,10-Methylenetetrahydrofolate + Glycine + H2O <=> Tetrahydrofolate + L-Serine (R00945, EC 2.1.2.1). Catalysed by glycine hydroxymethyltransferase: glyA1 (MLAC_06550), glyA2 (MLAC_41660).
Prunasin => Mandelonitrile. Prunasin + H2O <=> Mandelonitrile + D-Glucose (R02558, EC 3.2.1.21). Catalysed by beta-glucosidase: bglS.
Amygdalin => Prunasin. Prunasin + D-Glucose <=> Amygdalin + H2O (R02985, EC 3.2.1.21). Catalysed by beta-glucosidase: bglS.
Lotaustralin => (2R)-2-Hydroxy-2-methylbutanenitrile. Lotaustralin + H2O <=> (2R)-2-Hydroxy-2-methylbutanenitrile + beta-D-Glucose (R10039, EC 3.2.1.21). Catalysed by beta-glucosidase: bglS.
Linamarin => Acetone cyanohydrin. Linamarin + H2O <=> Acetone cyanohydrin + beta-D-Glucose (R10040, EC 3.2.1.21). Catalysed by beta-glucosidase: bglS.
